Polypeptide chain elongation in Maribacter spongiicola

Class: Protein biosynthesis. Proteins placed by automatic annotation (unreviewed entries).

Other members. Genes: efp (CLV90_2217, A0A4R7K506)
